Organism: Cardamine hirsuta
Source: MapMan bin assignment (PLAZA 5.0)

Genes assigned to this bin (4):
CARHR013260 CARHR037090 CARHR147640 CARHR184450

MapMan bin: Protein biosynthesis > mRNA quality control > NMD Nonsense-Mediated Decay > eRF1-eRF3 aberrant mRNA detection complex > component eRF1
Identifier: 17.3.2.1.1
Parent bin: Protein biosynthesis > mRNA quality control > NMD Nonsense-Mediated Decay > eRF1-eRF3 aberrant mRNA detection complex
